Tricin biosynthesis

Organism: Nicotiana attenuata
Source: Plant Reactome R-NAT-9609573; GO: flavonoid biosynthetic process (GO:0009813)

Inferred computationally, by protein orthology, from the curated rice pathway; names of forms and residue numbers follow that pathway's proteins.

Part of: Secondary metabolism

Steps (the source gives no order):

Reaction 1: Conversion of apigenein to luteolin
Reaction: NADPH + apigenin + O2 => H2O + luteolin + NADP+
Compartment: cytosol

Reaction 2: Conversion of chrysoeriol to selgin
Reaction: Chrysoeriol + O2 + NADPH => H2O + Selgin + NADP+
Compartment: cytosol
Enzyme or catalyst: CYP75B1_8 [endoplasmic reticulum membrane], flavonoid 3'-monooxygenase activity (EC 1.14.14.82)
Where:
  Chrysoeriol = 4',5,7-trihydroxy-3'-methoxyflavone
  Selgin = 3'-O-methyltricetin

Participating genes (1): CYP75B1_8